DTDP-L-rhamnose biosynthesis in Kosakonia cowanii JCM 10956 = DSM 18146

Class: Carbohydrate biosynthesis. Proteins placed by automatic annotation (unreviewed entries).

Member: dTDP-4-dehydrorhamnose 3,5-epimerase (EC 5.1.3.13). Genes: BWI95_20060 (A0A807LN23)
  dTDP-4-dehydro-6-deoxy-alpha-D-glucose = dTDP-4-dehydro-beta-L-rhamnose [RHEA:16969]
Member: dTDP-4-dehydrorhamnose reductase (EC 1.1.1.133). Genes: BWI95_20070 (A0A830Z4F2)
  dTDP-beta-L-rhamnose + NADP(+) = dTDP-4-dehydro-beta-L-rhamnose + NADPH + H(+) [RHEA:21796]
